Organism: Fragaria vesca
Source: MapMan bin assignment (PLAZA 5.0)

Genes assigned to this bin (5):
FvH4_7g24170, FvH4_5g34410, FvH4_4g04410, FvH4_7g09220, FvH4_7g24570

MapMan bin: Protein biosynthesis > ribosome biogenesis > large ribosomal subunit (LSU) > LSU proteome > component RPP0
Identifier: 17.1.2.1.45
Parent bin: Protein biosynthesis > ribosome biogenesis > large ribosomal subunit (LSU) > LSU proteome
